Glycine and Serine Metabolism in Brachyspira hyodysenteriae ATCC 27164 B 78
Subsystem of EMBL GEMs Brachyspira hyodysenteriae ATCC 27164 B 78, a genome-scale metabolic model of Brachyspira hyodysenteriae ATCC 27164 B 78. It holds 9 reactions and 9 genes.
The model file names no subsystems; reactions are grouped by the subsystem or pathway that their identifiers have in BiGG, VMH, KEGG or MetaCyc, so a group may be only a fragment of its pathway.

- L-Alanine + Glyoxylate ⇌ Glycine + Pyruvate in the cytosol. Alanine glyoxylate aminotransferase  irreversible (EC 2.6.1.44), encoded by BHYOB78_RS06985 [WP_020063634_1].
- L-Serine + 5,6,7,8-Tetrahydrofolate ⇌ Glycine + H2O + 5,10-Methylenetetrahydrofolate in the cytosol. Glycine hydroxymethyltransferase, reversible (EC 2.1.2.1), encoded by glyA [WP_020064255_1].
- Acetyl-CoA + Glycine ⇌ L-2-Amino-3-oxobutanoate + CoA in the cytosol. Glycine C-acetyltransferase (EC 2.3.1.37), no gene assigned.
- NADP+ + D-Serine ⇌ 2-Aminomalonate semialdehyde + H+ + NADPH in the cytosol. D-serine dehydrogenase, no gene assigned.
- NADP+ + L-Serine ⇌ 2-Aminomalonate semialdehyde + H+ + NADPH in the cytosol. L-serine dehydrogenase (EC 1.1.1.276), encoded by BHYOB78_RS11685 [WP_012670988_1].
- 3-Phospho-D-glycerate + NAD+ → 3-Phosphohydroxypyruvate + H+ + NADH in the cytosol. Phosphoglycerate dehydrogenase (EC 1.1.1.95), encoded by serA [WP_020063633_1].
- 3-Phosphohydroxypyruvate + L-Glutamate → 2-Oxoglutarate + O-Phospho-L-serine in the cytosol. Phosphoserine transaminase (EC 2.6.1.52), no gene assigned.
- H2O + O-Phospho-L-serine → Phosphate + L-Serine in the cytosol. Phosphoserine phosphatase (L-serine) (EC 3.1.3.3), encoded by serB [WP_012670108_1] or BHYOB78_RS08615 [WP_020063861_1].
- L-Serine → Ammonium + Pyruvate in the cytosol. L-serine deaminase (EC 4.3.1.19), encoded by BHYOB78_RS00635 [WP_020064759_1] or (sdaAB [WP_012671756_1] and sdaAA [WP_020064307_1]).